Lipoprotein biosynthesis (signal peptide cleavage) in Holospora curviuscula

Class: Protein modification. Proteins placed by automatic annotation (unreviewed entries).

Other members. Genes: lspA (HCUR_00803, A0A2S5R8Y9)
